# Nicotinate and nicotinamide metabolism - Glutamicibacter halophytocola
KEGG pathway gar00760
Organism: Glutamicibacter halophytocola (Prokaryotes > Bacteria > Actinomycetota > Glutamicibacter)
Projected from a reference pathway through KEGG orthologs, so not all of it need apply to this organism.
Class: Metabolism > Metabolism of cofactors and vitamins

NAD biosynthesis, aspartate => quinolinate => NAD (module M00115, complete in this genome):
1) L-Aspartate => Iminoaspartate. L-Aspartate + Oxygen <=> Iminoaspartate + Hydrogen peroxide (R00481, EC 1.4.3.16). Catalysed by L-aspartate oxidase: AOZ07_07015.
2) Iminoaspartate => Quinolinate. Quinolinate + 2 H2O + Orthophosphate <=> Iminoaspartate + Glycerone phosphate (R04292, EC 2.5.1.72). Catalysed by quinolinate synthase: AOZ07_07010.
3) Quinolinate => Nicotinate D-ribonucleotide. Nicotinate D-ribonucleotide + Diphosphate + CO2 <=> Quinolinate + 5-Phospho-alpha-D-ribose 1-diphosphate (R03348, EC 2.4.2.19). Catalysed by nicotinate-nucleotide pyrophosphorylase (carboxylating): AOZ07_07020.
4) Nicotinate D-ribonucleotide <=> Deamino-NAD+. ATP + Nicotinate D-ribonucleotide <=> Diphosphate + Deamino-NAD+ (R03005, EC 2.7.7.18). Catalysed by nicotinate-nucleotide adenylyltransferase: AOZ07_09405.
5) Deamino-NAD+ => NAD+. ATP + Deamino-NAD+ + Ammonia <=> AMP + Diphosphate + NAD+ (R00189, EC 6.3.1.5). Catalysed by NAD+ synthase: AOZ07_01055.

Further reactions:
* Succinate semialdehyde => Succinate. Succinate semialdehyde + NAD+ + H2O <=> Succinate + NADH + H+ (R00713, EC 1.2.1.16). Catalysed by succinate-semialdehyde dehydrogenase / glutarate-semialdehyde dehydrogenase: AOZ07_04335, AOZ07_13665, AOZ07_15745.
* Succinate semialdehyde => Succinate. Succinate semialdehyde + NADP+ + H2O <=> Succinate + NADPH + H+ (R00714, EC 1.2.1.16, 1.2.1.79). Catalysed by succinate-semialdehyde dehydrogenase / glutarate-semialdehyde dehydrogenase: AOZ07_04335, AOZ07_13665, AOZ07_15745.
* Nicotinate D-ribonucleotide <=> Nicotinate. Nicotinate D-ribonucleotide + Diphosphate + ADP + Orthophosphate <=> Nicotinate + 5-Phospho-alpha-D-ribose 1-diphosphate + ATP + H2O + H+ (R01724, EC 6.3.4.21). Catalysed by nicotinate phosphoribosyltransferase: AOZ07_06715.
* Nicotinate D-ribonucleotide => Nicotinate D-ribonucleoside. Nicotinate D-ribonucleotide + H2O <=> Nicotinate D-ribonucleoside + Orthophosphate (R03346, EC 3.1.3.5). Catalysed by 5'-nucleotidase: AOZ07_01110.
* Nicotinate D-ribonucleoside <=> Nicotinate. Nicotinate D-ribonucleoside + Orthophosphate <=> Nicotinate + alpha-D-Ribose 1-phosphate + H+ (R02295, EC 2.4.2.1). Catalysed by purine-nucleoside phosphorylase: AOZ07_04465.
* Deamino-NAD+ => Nicotinate D-ribonucleotide. Deamino-NAD+ + H2O <=> AMP + Nicotinate D-ribonucleotide (R03004, EC 3.6.1.22). Catalysed by NAD+ diphosphatase: AOZ07_10945.
* Nicotinamide => Nicotinate. Nicotinamide + H2O <=> Nicotinate + Ammonia (R01268, EC 3.5.1.19). Catalysed by nicotinamidase/pyrazinamidase: AOZ07_06710.
* NAD+ => Nicotinamide D-ribonucleotide. NAD+ + H2O <=> AMP + Nicotinamide D-ribonucleotide (R00103, EC 3.6.1.22). Catalysed by NAD+ diphosphatase: AOZ07_10945.
* Nicotinamide D-ribonucleotide <=> NAD+. ATP + Nicotinamide D-ribonucleotide <=> Diphosphate + NAD+ (R00137, EC 2.7.7.18). Catalysed by nicotinate-nucleotide adenylyltransferase: AOZ07_09405.
* NAD+ => NADP+. ATP + NAD+ <=> ADP + NADP+ (R00104, EC 2.7.1.23). Catalysed by NAD+ kinase: AOZ07_06110.
* Nicotinamide D-ribonucleotide => Nicotinate D-ribonucleotide. Nicotinamide D-ribonucleotide + H2O <=> Nicotinate D-ribonucleotide + Ammonia (R02322, EC 3.5.1.42). Catalysed by nicotinamide-nucleotide amidase: AOZ07_05815.
* Nicotinamide D-ribonucleotide => Nicotinamide-beta-riboside. Nicotinamide D-ribonucleotide + H2O <=> Nicotinamide-beta-riboside + Orthophosphate (R02323, EC 3.1.3.5). Catalysed by 5'-nucleotidase: AOZ07_01110.
* Nicotinamide-beta-riboside <=> Nicotinamide. Nicotinamide-beta-riboside + Orthophosphate <=> Nicotinamide + alpha-D-Ribose 1-phosphate (R02294, EC 2.4.2.1). Catalysed by purine-nucleoside phosphorylase: AOZ07_04465.

Modules complete in this genome:
* NAD biosynthesis, aspartate => quinolinate => NAD (M00115)
